Organism: Brassica rapa
Source: MapMan bin assignment (PLAZA 5.0)

Large ribosomal subunit proteome (76):
BraSC59t46569Z, BraA09t38096Z, BraSC138t45565Z, BraA04t17452Z, BraA02t05980Z, BraA09t35736Z, BraSC143t45636Z, BraSC58t46430Z, BraSC58t46491Z, BraSC58t46443Z, BraA10t43280Z, BraA06t25387Z, BraSC25t45857Z, BraA08t32828Z, BraA06t25383Z, BraSC59t46571Z, BraSC138t45554Z, BraA02t07233Z, BraA10t44539Z, BraA06t27009Z, BraA04t18078Z, BraSC143t45664Z, BraSC143t45674Z, BraSC25t45855Z, BraA03t11607Z,
BraA09t37892Z, BraA08t33306Z, BraA03t12369Z, BraA09t35991Z, BraA10t42851Z, BraA03t10177Z, BraA04t17063Z, BraSC138t45538Z, BraA09t38878Z, BraSC58t46501Z, BraA10t42645Z, BraA05t22500Z, BraA06t27008Z, BraA06t27392Z, BraSC25t45890Z, BraSC103t45425Z, BraA09t41052Z, BraA06t25416Z, BraSC103t45444Z, BraA07t31631Z, BraSC58t46440Z, BraSC59t46547Z, BraSC25t45906Z, BraA06t27151Z, BraSC103t45446Z,
BraA07t29972Z, BraA09t40431Z, BraA02t05416Z, BraA02t05172Z, BraSC138t45552Z, BraSC58t46503Z, BraA10t44222Z, BraA01t02602Z, BraSC58t46459Z, BraA04t15727Z, BraA09t40182Z, BraA03t11271Z, BraA07t29887Z, BraA02t06085Z, BraSC58t46432Z, BraA06t26136Z, BraA09t42090Z, BraA02t08568Z, BraA08t34485Z, BraA08t32508Z, BraSC138t45567Z, BraA02t09303Z, BraA06t25385Z, BraSC58t46493Z, BraA09t39243Z,
BraA05t19277Z

Small ribosomal subunit proteome (72):
BraA01t03929Z, BraA01t04077Z, BraA01t04102Z, BraA02t05212Z, BraA02t06585Z, BraA02t08519Z, BraA03t09985Z, BraA03t12957Z, BraA03t13069Z, BraA04t18105Z, BraA05t19755Z, BraA05t22249Z, BraA05t22442Z, BraA06t25382Z, BraA06t25384Z, BraA06t25386Z, BraA06t25415Z, BraA06t25428Z, BraA06t26733Z, BraA07t28396Z, BraA07t30551Z, BraA07t30819Z, BraA07t31605Z, BraA07t31826Z, BraA09t35967Z,
BraA09t36145Z, BraA09t37086Z, BraA09t37111Z, BraA09t37936Z, BraA09t37937Z, BraA09t39984Z, BraA09t39986Z, BraA10t44395Z, BraA10t44482Z, BraSC103t45443Z, BraSC103t45445Z, BraSC103t45456Z, BraSC103t45487Z, BraSC103t45494Z, BraSC138t45522Z, BraSC138t45530Z, BraSC138t45542Z, BraSC138t45551Z, BraSC138t45553Z, BraSC138t45555Z, BraSC138t45566Z, BraSC140t45578Z, BraSC140t45581Z, BraSC143t45635Z, BraSC143t45655Z,
BraSC143t45668Z, BraSC143t45680Z, BraSC151t45706Z, BraSC151t45711Z, BraSC179t45796Z, BraSC25t45856Z, BraSC25t45875Z, BraSC25t45888Z, BraSC25t45898Z, BraSC25t45915Z, BraSC58t46404Z, BraSC58t46431Z, BraSC58t46441Z, BraSC58t46450Z, BraSC59t46513Z, BraSC59t46514Z, BraSC59t46518Z, BraSC59t46555Z, BraSC59t46560Z, BraSC59t46567Z, BraSC59t46568Z, BraSC59t46572Z

Proteins (12):
BraA01t00363Z, BraA02t05248Z, BraA03t10009Z, BraA03t12262Z, BraA03t15387Z, BraA05t18995Z, BraA05t18997Z, BraA06t26346Z, BraA06t26457Z, BraA07t28175Z, BraA07t31027Z, BraA09t36289Z

MapMan bin: Protein biosynthesis > organelle machinery > plastidial ribosome
Identifier: 17.7.2
Parent bin: Protein biosynthesis > organelle machinery
Child terms with annotated genes: Protein biosynthesis > organelle machinery > plastidial ribosome > large ribosomal subunit proteome (76); Protein biosynthesis > organelle machinery > plastidial ribosome > small ribosomal subunit proteome (72); Protein biosynthesis > organelle machinery > plastidial ribosome > plastidial ribosome-associated proteins (12)
